# Methane metabolism - Cellulomonas flavigena
KEGG pathway cfl00680
Organism: Cellulomonas flavigena (Prokaryotes > Bacteria > Actinomycetota > Cellulomonas)
Derived from the reference map by orthology, which does not show that the pathway is active here.
Class: Metabolism > Energy metabolism

Methane is metabolized principally by methanotrophs and methanogens in the global carbon cycle. Methanotrophs consume methane as the only source of carbon, while methanogens produce methane as a metabolic byproduct. Methylotrophs, which are microorganisms that can obtain energy for growth by oxidizing one-carbon compounds, such as methanol and methane, are situated between methanotrophs and methanogens. Methanogens can obtain energy for growth by converting a limited number of substrates to methane under anaerobic conditions. Three types of methanogenic pathways are known: CO2 to methane, methanol to methane, and acetate to methane. Methanogens use 2-mercaptoethanesulfonate (CoM; coenzyme M) as the terminal methyl carrier in methanogenesis and have four enzymes for CoM biosynthesis. Coenzyme B-Coenzyme M heterodisulfide reductase (Hdr), requiring for the final reaction steps of methanogenic pathway, is divided into two types: cytoplasmic HdrABC in most methanogens and membrane-bound HdrED in Methanosarcina species. In methanotrophs and methyltrophs methane is oxidized to form formaldehyde, which is at the diverging point for further oxidation to CO2 for energy source and assimilation for biosynthesis. There are three pathways that convert formaldehyde to C2 or C3 compounds: serine pathway, ribulose monophosphate pathway, and xylulose monophosphate pathway. The first two pathways are found in prokaryotes and the third is found in yeast. As a special case of methylotrophs, various amines can be used as carbon sources in trimethylamine metabolism.

Serine biosynthesis, glycerate-3P => serine (module M00020, complete in this genome)
(1) 3-Phospho-D-glycerate => 3-Phosphonooxypyruvate. 3-Phospho-D-glycerate + NAD+ <=> 3-Phosphonooxypyruvate + NADH + H+ (R01513, EC 1.1.1.95). Catalysed by D-3-phosphoglycerate dehydrogenase / 2-oxoglutarate reductase: Cfla_1571.
(2) 3-Phosphonooxypyruvate => O-Phospho-L-serine. O-Phospho-L-serine + 2-Oxoglutarate <=> 3-Phosphonooxypyruvate + L-Glutamate (R04173, EC 2.6.1.52). Catalysed by phosphoserine aminotransferase: Cfla_0771.
(3) O-Phospho-L-serine => L-Serine. O-Phospho-L-serine + H2O <=> L-Serine + Orthophosphate (R00582, EC 3.1.3.3). Catalysed by phosphoserine phosphatase: Cfla_1689.

Formaldehyde assimilation, ribulose monophosphate pathway (module M00345, partly present)
(1) D-Ribulose 5-phosphate + Formaldehyde => D-arabino-Hex-3-ulose 6-phosphate. Reaction R05338. No gene is listed for this step.
(2) D-arabino-Hex-3-ulose 6-phosphate => D-Fructose 6-phosphate. Reaction R05339. No gene is listed for this step.
(3) D-Fructose 6-phosphate => D-Fructose 1,6-bisphosphate. ATP + D-Fructose 6-phosphate <=> ADP + D-Fructose 1,6-bisphosphate (R00756, EC 2.7.1.11). Catalysed by ATP-dependent phosphofructokinase / diphosphate-dependent phosphofructokinase: Cfla_3475, Cfla_1961.
(4) D-Fructose 1,6-bisphosphate <=> D-Glyceraldehyde 3-phosphate. D-Fructose 1,6-bisphosphate <=> Glycerone phosphate + D-Glyceraldehyde 3-phosphate (R01068, EC 4.1.2.13). Catalysed by fructose-bisphosphate aldolase, class II: Cfla_2968.

Further reactions
Glycine => L-Serine. 5,10-Methylenetetrahydrofolate + Glycine + H2O <=> Tetrahydrofolate + L-Serine (R00945, EC 2.1.2.1). Catalysed by glycine hydroxymethyltransferase: Cfla_2501.
2-Phospho-D-glycerate <=> Phosphoenolpyruvate. 2-Phospho-D-glycerate <=> Phosphoenolpyruvate + H2O (R00658, EC 4.2.1.11). Catalysed by enolase 1/2/3: Cfla_0907.
Phosphoenolpyruvate => Oxaloacetate. Orthophosphate + Oxaloacetate <=> H2O + Phosphoenolpyruvate + CO2 (R00345, EC 4.1.1.31). Catalysed by phosphoenolpyruvate carboxylase: Cfla_2248.
Oxaloacetate => (S)-Malate. (S)-Malate + NAD+ <=> Oxaloacetate + NADH + H+ (R00342, EC 1.1.1.37). Catalysed by malate dehydrogenase: Cfla_2522.
5,10-Methylenetetrahydromethanopterin => 5-Methyl-5,6,7,8-tetrahydromethanopterin. 5,10-Methylenetetrahydromethanopterin + Reduced coenzyme F420 <=> 5-Methyl-5,6,7,8-tetrahydromethanopterin + Coenzyme F420 (R04464, EC 1.5.98.2). Catalysed by 5,10-methylenetetrahydromethanopterin reductase: Cfla_3359.
Acetate <=> Acetyl phosphate. ATP + Acetate <=> ADP + Acetyl phosphate (R00315, EC 2.7.2.1). Catalysed by acetate kinase: Cfla_2578.
Acetyl phosphate <=> Acetyl-CoA. Acetyl-CoA + Orthophosphate <=> CoA + Acetyl phosphate (R00230, EC 2.3.1.8). Catalysed by phosphate acetyltransferase: Cfla_2577.
Acetate <=> Acetyl-CoA. ATP + Acetate + CoA <=> AMP + Diphosphate + Acetyl-CoA (R00235, EC 6.2.1.1). Catalysed by acetyl-CoA synthetase: Cfla_1381, Cfla_2810.
Coenzyme F420-0 => Coenzyme F420-1. Coenzyme F420-0 + GTP + L-Glutamate <=> Coenzyme F420-1 + GDP + Orthophosphate (R09399, EC 6.3.2.31). Catalysed by coenzyme F420-0:L-glutamate ligase / coenzyme F420-1:gamma-L-glutamate ligase: Cfla_1413.
Coenzyme F420-1 => Coenzyme F420. Coenzyme F420-1 + GTP + L-Glutamate <=> Coenzyme F420 + GDP + Orthophosphate (R09400, EC 6.3.2.34). Catalysed by coenzyme F420-0:L-glutamate ligase / coenzyme F420-1:gamma-L-glutamate ligase: Cfla_1413.
(2R)-3-Sulfolactate => 3-Sulfopyruvate. (2R)-3-Sulfolactate + NAD+ <=> 3-Sulfopyruvate + NADH + H+ (R07136, EC 1.1.1.37). Catalysed by malate dehydrogenase: Cfla_2522.
L-Serine => 5,10-Methylenetetrahydromethanopterin. L-Serine + 5,6,7,8-Tetrahydromethanopterin <=> 5,10-Methylenetetrahydromethanopterin + Glycine + H2O (R09099, EC 2.1.2.1). Catalysed by glycine hydroxymethyltransferase: Cfla_2501.
2-Phospho-D-glycerate <=> 3-Phospho-D-glycerate (R01518, EC 5.4.2.11). Catalysed by 2,3-bisphosphoglycerate-dependent phosphoglycerate mutase: Cfla_0654.
Pyruvate => Phosphoenolpyruvate. ATP + Pyruvate + H2O <=> AMP + Phosphoenolpyruvate + Orthophosphate (R00199, EC 2.7.9.2). Catalysed by pyruvate, water dikinase: Cfla_0459.

Compounds on the reference map, across all species
CO2; Pyruvate; Acetyl-CoA; Acetate; Oxaloacetate; Glycine; Glyoxylate; Formate; L-Serine; Formaldehyde; Phosphoenolpyruvate; L-Tyrosine; D-Fructose 6-phosphate; Tetrahydrofolate; Glycerone phosphate; D-Glyceraldehyde 3-phosphate; Methanol; 5,10-Methylenetetrahydrofolate; (S)-Malate; Hydroxypyruvate; Glycerone; 3-Phospho-D-glycerate; D-Ribulose 5-phosphate; Methylamine; Acetyl phosphate; D-Xylulose 5-phosphate; CO; D-Glycerate; 2-Oxoadipate; D-Fructose 1,6-bisphosphate; Tyramine; Dimethylamine; Trimethylamine; Sulfoacetaldehyde; 2-Phospho-D-glycerate; Methanofuran; Coenzyme F420; Formylmethanofuran; O-Phospho-L-serine; S-Formylglutathione; N-Methyl-L-glutamate; Reduced coenzyme F420; Trimethylamine N-oxide; 5,6,7,8-Tetrahydromethanopterin; 5-Formyl-5,6,7,8-tetrahydromethanopterin; Methane; 3-Phosphonooxypyruvate; Coenzyme M; 2-(Methylthio)ethanesulfonate; 5,10-Methenyltetrahydromethanopterin; L-Malyl-CoA; 5,10-Methylenetetrahydromethanopterin; 5-Methyl-5,6,7,8-tetrahydromethanopterin; Coenzyme B; 5-Amino-6-(1-D-ribitylamino)uracil; Coenzyme M 7-mercaptoheptanoylthreonine-phosphate heterodisulfide; 3-Sulfopyruvate; D-arabino-Hex-3-ulose 6-phosphate; (2R)-O-Phospho-3-sulfolactate; (2R)-3-Sulfolactate; S-(Hydroxymethyl)glutathione; (R)-(Homo)2-citrate; 2-Oxopimelate; 2-Oxosuberate; 7-Oxoheptanoic acid; 7-Mercaptoheptanoic acid; 7-Mercaptoheptanoylthreonine; (-)-threo-Iso(homo)2-citrate; (R)-(Homo)3-citrate; (-)-threo-Iso(homo)3-citrate; 5-Methyl-H4SPT; Tetrahydrosarcinapterin; Coenzyme F420-3; Coenzyme F420-1; Coenzyme F420-0; 7,8-Didemethyl-8-hydroxy-5-deazariboflavin; (2S)-Lactyl-2-diphospho-5'-guanosine; (2S)-2-Phospholactate; cis-(Homo)2-aconitate; cis-(Homo)3-aconitate; gamma-Glutamyltyramine; (5-Formylfuran-3-yl)methyl phosphate; [5-(Aminomethyl)furan-3-yl]methyl phosphate; [5-(Aminomethyl)furan-3-yl]methyl diphosphate; (4-{4-[2-(gamma-L-Glutamylamino)ethyl]phenoxymethyl}furan-2-yl)methanamine; 5-Amino-5-(4-hydroxybenzyl)-6-(D-ribitylimino)-5,6-dihydrouracil; Dehydro coenzyme F420-0; Enolpyruvoyl-2-diphospho-5'-guanosine

Modules complete in this genome
Serine biosynthesis, glycerate-3P => serine (M00020)

Related pathways
Glycolysis / Gluconeogenesis; Pentose phosphate pathway; Glycine, serine and threonine metabolism; Lysine biosynthesis; Glyoxylate and dicarboxylate metabolism; Riboflavin metabolism; Folate biosynthesis; Nitrogen metabolism; Sulfur metabolism
